Protein glycosylation in Natrarchaeobaculum aegyptiacum

Class: Protein modification. Proteins placed by automatic annotation (unreviewed entries).

Other members. Genes: B1756_14500 (A0A2Z2HU87)
